L-isoleucine biosynthesis in Saccharomonospora xinjiangensis XJ-54

Class: Amino-acid biosynthesis. Proteins placed by automatic annotation (unreviewed entries).

Sub-pathway: 2-oxobutanoate from L-threonine
Step 1 of 1: threonine ammonia-lyase (EC 4.3.1.19). Genes: SacxiDRAFT_2961 (I0V4X0), ilvA (SacxiDRAFT_3865, I0V7F3)
  L-threonine = 2-oxobutanoate + NH4(+) [RHEA:22108]

Sub-pathway: 2-oxobutanoate from pyruvate
Step 1 of 3: (R)-citramalate synthase (EC 2.3.3.21). Genes: SacxiDRAFT_1080 (I0UZN6)
  pyruvate + acetyl-CoA + H2O = (3R)-citramalate + CoA + H(+) [RHEA:19045]

Sub-pathway: L-isoleucine from 2-oxobutanoate
Step 1 of 4: acetolactate synthase (EC 2.2.1.6). Genes: SacxiDRAFT_1089 (I0UZP5), SacxiDRAFT_1090 (U5FCB8)
  2 pyruvate + H(+) = (2S)-2-acetolactate + CO2 [RHEA:25249]
Step 2 of 4: ketol-acid reductoisomerase (NADP(+)) (EC 1.1.1.86); ketol-acid reductoisomerase [NAD(P)(+)] (EC 1.1.1.383). Genes: ilvC (SacxiDRAFT_1088, I0UZP4)
  (2R)-2,3-dihydroxy-3-methylbutanoate + NADP(+) = (2S)-2-acetolactate + NADPH + H(+) [RHEA:22068]
  (2R,3R)-2,3-dihydroxy-3-methylpentanoate + NADP(+) = (S)-2-ethyl-2-hydroxy-3-oxobutanoate + NADPH + H(+) [RHEA:13493]
Step 3 of 4: dihydroxy-acid dehydratase (EC 4.2.1.9). Genes: ilvD (SacxiDRAFT_1092, I0UZP8)
  (2R)-2,3-dihydroxy-3-methylbutanoate = 3-methyl-2-oxobutanoate + H2O [RHEA:24809]
  (2R,3R)-2,3-dihydroxy-3-methylpentanoate = (S)-3-methyl-2-oxopentanoate + H2O [RHEA:27694]
Step 4 of 4: branched-chain-amino-acid transaminase (EC 2.6.1.42). Genes: SacxiDRAFT_0911 (I0UZ73)
  L-isoleucine + 2-oxoglutarate = (S)-3-methyl-2-oxopentanoate + L-glutamate [RHEA:24801]
  L-valine + 2-oxoglutarate = 3-methyl-2-oxobutanoate + L-glutamate [RHEA:24813]
  L-leucine + 2-oxoglutarate = 4-methyl-2-oxopentanoate + L-glutamate [RHEA:18321]
